# Vang02g10450 targets

Organism: Vigna angularis
Source: PlantRegMap
Method: promoter motif matches that lie in conserved elements or pass the FunTFBS conservation filter

Targets with a functional binding site (FunTFBS) (11):
Vang0010ss00750, Vang0021ss01060, Vang0021ss01450, Vang0021ss01680, Vang0045ss01150, Vang0164s00290, Vang01g02550, Vang04g03420, Vang04g12840, Vang0605s00070, Vang07g00080

Targets with a motif in a conserved element (52):
Vang0004ss00990, Vang0010ss01730, Vang0010ss02220, Vang0022ss02560, Vang0022ss03320, Vang0022ss04180, Vang0022ss04860, Vang0027ss00790, Vang0032ss01060, Vang0039ss00780, Vang0041ss00510, Vang0052ss00220, Vang0064ss00140, Vang0065s00360, Vang0148s00170, Vang0171s00180, Vang0173s00230, Vang0174s00320, Vang0190s00250, Vang01g09850, Vang01g18650, Vang02g00880, Vang02g01110, Vang0300s00040, Vang0336s00030,
Vang03g06140, Vang03g06590, Vang03g08680, Vang03g11780, Vang0410s00020, Vang04g02680, Vang04g05450, Vang04g05970, Vang04g17360, Vang0537s00090, Vang0570s00090, Vang05g03770, Vang05g04530, Vang05g08430, Vang0697s00060, Vang06g04740, Vang06g06670, Vang06g08110, Vang06g15700, Vang0786s00070, Vang08g04990, Vang09g01440, Vang09g08480, Vang1069s00010, Vang11g13390,
Vang11g14750, Vang11g16120
